Protein biosynthesis > ribosome biogenesis > large ribosomal subunit (LSU) > LSU processome > 60S ribosomal subunit cytoplasmic maturation > elongation-factor-like regulatory GTPase (Efl1)
Vanilla planifolia, MapMan bin assignment (PLAZA 5.0)

Identifier: 17.1.2.2.3.4
Parent bin: Protein biosynthesis > ribosome biogenesis > large ribosomal subunit (LSU) > LSU processome > 60S ribosomal subunit cytoplasmic maturation

Genes assigned to this bin (1):
- HPP92_017079
